EMBL GEMs Neisseria wadsworthii 9715: Folate Metabolism
Organism: Neisseria wadsworthii 9715
11 reactions and 12 genes.
The model file names no subsystems; reactions are grouped by the subsystem or pathway that their identifiers have in BiGG, VMH, KEGG or MetaCyc, so a group may be only a fragment of its pathway.

1. Folate reductase (FOLR2), EC 1.5.1.3
   Nicotinamide adenine dinucleotide phosphate - reduced + Folate => 7,8-Dihydrofolate + Nicotinamide adenine dinucleotide phosphate  (cytosol)
   Genes: WP_040666967.1

2. Formate-tetrahydrofolate ligase (FTHFLi), EC 6.3.4.3
   ATP + Formate + 5,6,7,8-Tetrahydrofolate => 10-Formyltetrahydrofolate + ADP + Phosphate  (cytosol)
   Genes: WP_009115294.1

3. Methenyltetrahydrofolate cyclohydrolase (MTHFC), EC 3.5.4.9
   H2O + 5,10-Methenyltetrahydrofolate <=> 10-Formyltetrahydrofolate + H+  (cytosol)
   Genes: WP_009117124.1

4. Glycolaldehyde dehydrogenase (GCALDD), EC 1.2.1.21
   Glycolaldehyde + H2O + Nicotinamide adenine dinucleotide => Glycolate + 2 H+ + Nicotinamide adenine dinucleotide - reduced  (cytosol)

5. Glycine Cleavage System (GLYCL), EC 2.1.2.10
   Glycine + Nicotinamide adenine dinucleotide + 5,6,7,8-Tetrahydrofolate => CO2 + 5,10-Methylenetetrahydrofolate + Nicotinamide adenine dinucleotide - reduced + Ammonium  (cytosol)
   Genes: (WP_009115169.1 and WP_009115887.1 and WP_009115890.1 and WP_009116750.1) or (WP_009115169.1 and WP_009115887.1 and WP_009115890.1 and WP_009116992.1)

6. Methylenetetrahydrofolate dehydrogenase (NADP) (MTHFD), EC 1.5.1.5
   5,10-Methylenetetrahydrofolate + Nicotinamide adenine dinucleotide phosphate <=> 5,10-Methenyltetrahydrofolate + Nicotinamide adenine dinucleotide phosphate - reduced  (cytosol)
   Genes: WP_009117124.1

7. Tetrahydrofolate aminomethyltransferase (THFAT), EC 2.1.2.10
   H2O + 5,10-Methenyltetrahydrofolate => 5-Formyltetrahydrofolate + H+  (cytosol)
   Genes: WP_009116824.1

8. Aminomethyltransferase (FOMETRi), EC 2.1.2.10
   5-Formyltetrahydrofolate + H+ => H2O + 5,10-Methenyltetrahydrofolate  (cytosol)
   Genes: WP_009115215.1

9. 5 10 methylenetetrahydrofolatereductase  NADPH (MTHFR3), EC 1.5.1.20
   2 H+ + 5,10-Methylenetetrahydrofolate + Nicotinamide adenine dinucleotide phosphate - reduced => 5-Methyltetrahydrofolate + Nicotinamide adenine dinucleotide phosphate  (cytosol)
   Genes: WP_009116678.1

10. 2-amino-4-hydroxy-6-hydroxymethyldihydropteridine diphosphokinase (HPPK)
   ATP + 2 Amino 4 hydroxy 6 hydroxymethyl 7 8 dihydropteridine => AMP + H+ + 2 Amino 4 hydroxy 6 hydroxymethyl 7 8 dihydropteridine diphosphate  (cytosol)

11. Dihydropteroate synthase (FOLD3), EC 2.5.1.15
   4-Aminobenzoate + 2 Amino 4 hydroxy 6 hydroxymethyl 7 8 dihydropteridine diphosphate => Dihydropteroate + Diphosphate  (cytosol)
   Genes: WP_009116220.1